Glutathione biosynthesis in Pajaroellobacter abortibovis

Class: Sulfur metabolism. Proteins placed by automatic annotation (unreviewed entries).

Sub-pathway: glutathione from L-cysteine and L-glutamate
Step 2 of 2: glutathione synthase (EC 6.3.2.3). Genes: gshB (BCY86_00170, A0A1L6MZ95)
  gamma-L-glutamyl-L-cysteine + glycine + ATP = glutathione + ADP + phosphate + H(+) [RHEA:13557]
